MapMan bin: Vesicle trafficking > endocytic trafficking > ESCRT-mediated sorting > ESCRT-III complex > component VPS32/SNF7
Species: Eragrostis curvula
Database: MapMan bin assignment (PLAZA 5.0)
Identifier: 22.4.1.3.2
Parent bin: Vesicle trafficking > endocytic trafficking > ESCRT-mediated sorting > ESCRT-III complex

Genes assigned to this bin (5):
EJB05_02029, EJB05_29822, EJB05_41513, EJB05_44628, EJB05_52819
